A KEGG organism pathway
Organism: Dyella thailandensis (Prokaryotes > Bacteria > other Gammaproteobacteria > Dyella)
The steps and any description are KEGG's general ones. This genome's genes are matched to them by orthology.
Only part of this genome's gene assignments is listed here.

## Reactions
  4-Maleylacetoacetate <=> 4-Fumarylacetoacetate (R03181, EC 5.2.1.2). Catalysed by maleylacetoacetate isomerase: maiA (ACQVBX_17780).

This pathway is Styrene degradation - Dyella thailandensis.
KEGG pathway dtd00643
Class: Metabolism > Xenobiotics biodegradation and metabolism
